ATP5ME: predicted functional interactions
Reactome functional interaction network. Organism: Homo sapiens.

ATP5ME has a predicted functional interaction (classifier score) with CYC1 (0.91), NDUFA4 (0.91), NDUFS3 (0.91).